Caffeine metabolism - Onthophagus taurus (bull-headed dung beetle)
KEGG pathway otu00232
Organism: Onthophagus taurus (bull-headed dung beetle) (Eukaryotes > Animals > Insects > Coleoptera)
Derived from the reference map by orthology, which does not show that the pathway is active here.
Class: Metabolism > Biosynthesis of other secondary metabolites

Reactions:
1-Methylxanthine => 1-Methyluric acid. 1-Methylxanthine + H2O + Oxygen <=> 1-Methyluric acid + Hydrogen peroxide (R07942, EC 1.17.3.2). Catalysed by xanthine dehydrogenase/oxidase: ry (111413388), 111425273, 111425274.
1,3,7-Trimethyluric acid => 3,6,8-Trimethylallantoin. 1,3,7-Trimethyluric acid + Oxygen + 2 H2O <=> 3,6,8-Trimethylallantoin + CO2 + Hydrogen peroxide (R07981, EC 1.7.3.3). Catalysed by urate oxidase: 111422709, 111422711.
1,7-Dimethylxanthine => 1,7-Dimethyluric acid. 1,7-Dimethylxanthine + Oxygen + H2O <=> 1,7-Dimethyluric acid + Hydrogen peroxide (R07977, EC 1.17.3.2). Catalysed by xanthine dehydrogenase/oxidase: ry, 111425273, 111425274.
Theobromine => 3,7-Dimethyluric acid. Theobromine + H2O + Oxygen <=> 3,7-Dimethyluric acid + Hydrogen peroxide (R07978, EC 1.17.3.2). Catalysed by xanthine dehydrogenase/oxidase: ry, 111425273, 111425274.
7-Methylxanthine => 7-Methyluric acid. 7-Methylxanthine + Oxygen + H2O <=> 7-Methyluric acid + Hydrogen peroxide (R07979, EC 1.17.3.2). Catalysed by xanthine dehydrogenase/oxidase: ry, 111425273, 111425274.
